L-tryptophan biosynthesis in Salimicrobium halophilum

Class: Amino-acid biosynthesis. Proteins placed by automatic annotation (unreviewed entries).

Sub-pathway: L-tryptophan from chorismate
Step 1 of 5: anthranilate synthase (EC 4.1.3.27). Genes: trpE (SAMN04490247_2061, A0A1G8U5W1)
  chorismate + L-glutamine = anthranilate + pyruvate + L-glutamate + H(+) [RHEA:21732]
Step 2 of 5: anthranilate phosphoribosyltransferase (EC 2.4.2.18). Genes: trpD (SAMN04490247_2060, A0A1G8U5T5)
  N-(5-phospho-beta-D-ribosyl)anthranilate + diphosphate = 5-phospho-alpha-D-ribose 1-diphosphate + anthranilate [RHEA:11768]
Step 3 of 5: phosphoribosylanthranilate isomerase (EC 5.3.1.24). Genes: trpF (SAMN04490247_2058, A0A1G8U5M5)
  N-(5-phospho-beta-D-ribosyl)anthranilate = 1-(2-carboxyphenylamino)-1-deoxy-D-ribulose 5-phosphate [RHEA:21540]
Step 4 of 5: indole-3-glycerol-phosphate synthase (EC 4.1.1.48). Genes: trpC (SAMN04490247_2059, A0A1G8U5Q9)
  1-(2-carboxyphenylamino)-1-deoxy-D-ribulose 5-phosphate + H(+) = (1S,2R)-1-C-(indol-3-yl)glycerol 3-phosphate + CO2 + H2O [RHEA:23476]
Step 5 of 5: tryptophan synthase (EC 4.2.1.20). Genes: trpA (SAMN04490247_2056, A0A1G8U5J3), trpB (SAMN04490247_2057, A0A1G8U5K2)
  (1S,2R)-1-C-(indol-3-yl)glycerol 3-phosphate + L-serine = D-glyceraldehyde 3-phosphate + L-tryptophan + H2O [RHEA:10532]
